A KEGG organism pathway
Organism: Candidatus Riesia sp. GBBU (Prokaryotes > Bacteria > Enterobacteria > Riesia)
Projected from a reference pathway through KEGG orthologs, so not all of it need apply to this organism.
Only part of this genome's gene assignments is listed here.

## Genes
  AOQ88_02185: RNA polymerase subunit sigma [K03086]

The pathway described above: Flagellar assembly - Candidatus Riesia sp. GBBU
KEGG pathway rig02040
Class: Cellular Processes > Cell motility
